Biosynthesis of type II polyketide products in Shewanella sp. (strain ANA-3)
Subsystem of Path2Models BMID000000141152, a genome-scale metabolic model of Shewanella sp. (strain ANA-3). It holds 1 reaction and 2 genes.
The model assigns no subsystems; reactions are grouped by the KEGG pathway of their KEGG reaction, so a group may be only a fragment of its pathway. Arrows are two-way because the pipeline did not curate directions.

reaction | equation | compartment | EC | gene rule | PMID
FMNH2:NAD+ oxidoreductase | 2 H(+) + NADH(2-) + flavin mononucleotide <=> FMNH2 + NAD(+) | intracellular | 1.5.1.-, 1.5.1.29, 1.5.1.39, 1.5.1.41, 1.5.1.42 | Shewana3_0505 or MetaCyc_GJ9K_1203_MONOMER | -